# Cellular respiration > oxidative phosphorylation > NADH dehydrogenase complex > non-core modules > component NDUFC1/KFYI

Organism: Oryza sativa Japonica Group
Source: MapMan bin assignment (MapMan store resource 541)

Genes assigned to this bin (1):
- LOC4347849 (uncharacterized LOC4347849)

Identifier: 2.4.1.4.6
Parent bin: Cellular respiration > oxidative phosphorylation > NADH dehydrogenase complex > non-core modules
